MapMan bin: Cytoskeleton organisation > actin and tubulin folding > post-CCT Tubulin folding pathway > TFC tubulin folding cofactors
Species: Triticum turgidum
Database: MapMan bin assignment (PLAZA 5.0)
Identifier: 20.3.3.1
Parent bin: Cytoskeleton organisation > actin and tubulin folding > post-CCT Tubulin folding pathway
Child terms with annotated genes: Cytoskeleton organisation > actin and tubulin folding > post-CCT Tubulin folding pathway > TFC tubulin folding cofactors > cofactor (TFC-A) (2); Cytoskeleton organisation > actin and tubulin folding > post-CCT Tubulin folding pathway > TFC tubulin folding cofactors > cofactor (TFC-C) (2); Cytoskeleton organisation > actin and tubulin folding > post-CCT Tubulin folding pathway > TFC tubulin folding cofactors > cofactor (TFC-D) (2); Cytoskeleton organisation > actin and tubulin folding > post-CCT Tubulin folding pathway > TFC tubulin folding cofactors > cofactor (TFC-E) (2)

Cytoskeleton organisation > actin and tubulin folding > post-CCT Tubulin folding pathway > TFC tubulin folding cofactors > cofactor (TFC-A) (2):
TRITD5Bv1G010690 TRITD5Av1G013100

Cytoskeleton organisation > actin and tubulin folding > post-CCT Tubulin folding pathway > TFC tubulin folding cofactors > cofactor (TFC-C) (2):
TRITD4Av1G226760 TRITD4Bv1G180000

Cytoskeleton organisation > actin and tubulin folding > post-CCT Tubulin folding pathway > TFC tubulin folding cofactors > cofactor (TFC-D) (2):
TRITD1Av1G117660, TRITD1Bv1G118160

Cytoskeleton organisation > actin and tubulin folding > post-CCT Tubulin folding pathway > TFC tubulin folding cofactors > cofactor (TFC-E) (2):
TRITD1Bv1G003420 TRITD1Av1G003710
